Oxidative phosphorylation in Tardiphaga robiniae

Class: Energy metabolism. Proteins placed by automatic annotation (unreviewed entries).

Member: cytochrome-c oxidase (EC 7.1.1.9). Genes: A4A58_04065 (A0A120MG85), A4A58_27380 (A0A161QQ96), A4A58_02795 (A0A161SVP7)
  4 Fe(II)-[cytochrome c] + O2 + 8 H(+)(in) = 4 Fe(III)-[cytochrome c] + 2 H2O + 4 H(+)(out) [RHEA:11436]
Other members. Genes: A4A58_02780 (A0A109ZY04), A4A58_04050 (A0A109ZYN5)
